(R)-mevalonate biosynthesis in Talaromyces marneffei ATCC 18224

Class: Metabolic intermediate biosynthesis. Proteins placed by automatic annotation (unreviewed entries).

Sub-pathway: (R)-mevalonate from acetyl-CoA
Step 3 of 3: hydroxymethylglutaryl-CoA reductase (NADPH) (EC 1.1.1.34). Genes: PMAA_047290 (B6QNZ4)
  (R)-mevalonate + 2 NADP(+) + CoA = (3S)-3-hydroxy-3-methylglutaryl-CoA + 2 NADPH + 2 H(+) [RHEA:15989]
